Organism: Poriferisphaera corsica KS4, genome GCF_007747445.1 (Planctomycetota); 4 of 11 orthologous groups of one pathway present.

- Gdh, Glucose 1-dehydrogenase (COG1063; EC 1.1.1.47): KS4_RS06085 (WP_200761628.1, 347 aa), KS4_RS11005 (WP_200761176.1, 330 aa), KS4_RS12100 (WP_200761213.1, 354 aa)
  (1) D-glucose + NADP(+) = D-glucono-1,5-lactone + NADPH + H(+). (2) D-glucose + NAD(+) = D-glucono-1,5-lactone + NADH + H(+)
- Gnl, Gluconolactonase (COG3386; EC 3.1.1.17): KS4_RS13850 (WP_200761275.1, 288 aa)
  D-glucono-1,5-lactone + H2O = D-gluconate + H(+)
- GntF, Gluconate kinase (COG1070; EC 2.7.1.12): KS4_RS06180 (WP_145076108.1, 508 aa), KS4_RS10280 (WP_145077670.1, 503 aa), KS4_RS15375 (WP_145080149.1, 512 aa)
  D-gluconate + ATP = 6-phospho-D-gluconate + ADP + H(+)
- GarK, Glycerate 2-kinase (COG1929; EC 2.7.1.165): KS4_RS09745 (WP_145077475.1, 395 aa)
  (R)-glycerate + ATP = (2R)-2-phosphoglycerate + ADP + H(+)
Not found in this genome: Gld (COG2303), GntK (COG3265), Gad (COG4948), CutA (COG1529), CutB (COG1319), CutC (COG2080), GckA (COG2379)

Pathway or system: Non-phosphorylated Entner-Doudoroff pathway.
